Organism: Octopus sinensis. Proteins placed by automatic annotation (unreviewed entries).

Member: diphthine--ammonia ligase (EC 6.3.1.14). Genes: LOC115211892 (A0A6P7SDU1)
  diphthine-[translation elongation factor 2] + NH4(+) + ATP = diphthamide-[translation elongation factor 2] + AMP + diphosphate + H(+) [RHEA:19753]
Member: 2-(3-amino-3-carboxypropyl)histidine synthase (EC 2.5.1.108). Genes: LOC115227608 (A0A7E6EI61), LOC115229556 (A0A7E6EJJ7), LOC115229850 (A0A7E6EJV6)
  L-histidyl-[translation elongation factor 2] + S-adenosyl-L-methionine = 2-[(3S)-amino-3-carboxypropyl]-L-histidyl-[translation elongation factor 2] + S-methyl-5'-thioadenosine + H(+) [RHEA:36783]
Member: diphthine methyl ester synthase (EC 2.1.1.314). Genes: LOC115217989 (A0A6P7SZJ5)
  2-[(3S)-amino-3-carboxypropyl]-L-histidyl-[translation elongation factor 2] + 4 S-adenosyl-L-methionine = diphthine methyl ester-[translation elongation factor 2] + 4 S-adenosyl-L-homocysteine + 3 H(+) [RHEA:42652]
Other members. Genes: LOC115215668 (A0A6P7SR65)

Pathway: peptidyl-diphthamide biosynthesis (protein modification) in Octopus sinensis.
